Steroid hormone biosynthesis - Takifugu rubripes (torafugu)
KEGG pathway tru00140
Organism: Takifugu rubripes (torafugu) (Eukaryotes > Animals > Fishes > other Teleostei)
The steps and any description are KEGG's general ones. This genome's genes are matched to them by orthology.
Class: Metabolism > Lipid metabolism

Steroid hormones derived from cholesterol are a class of biologically active compounds in vertebrates. The cholesterol side-chain cleavage enzyme CYP11A1 catalyzes conversion of cholesterol, a C27 compound, to the first C21 steroid, pregnenolone, which is converted by a bifunctional enzyme complex to the gestagen hormone, progesterone. Pregnenolone and progesterone are the starting materials for the three groups of steroids: C21 steroids of glucocorticoids and mineralocorticoids, C19 steroids of androgens, and C18 steroids of estrogens. (i) Progesterone is converted by hydroxylations at carbons 21 and 11 to corticosterone, which is further modified by hydroxylation and oxydoreduction at carbon 18 to yield aldosterone, a mineralcorticoid. Cortisol, the main glucocorticoid, is formed from 17alpha-hydroxyprogesterone with 11-deoxycortisol as an intermediate. (ii) Male hormone testosterone is formed from pregnenolone by two pathways, delta5 pathway via dehydroepiandrosterone and delta4 pathway via androstenedione. The enzyme CYP17A1 is responsible for the 17,20 lyase and 17alpha-hydroxylase activities in respective pathways. (iii) Female hormones estrone and estradiol are formed from testosterone and 4-androstene-3,17-dione by oxidative removal of the C19 methyl group and subsequent aromatization of ring A. In addition to these three groups, recent studies show that there is another group, termed neurosteroids, synthesized in the brain rather than the peripheral endocrine gland.

## Steroid hormone biosynthesis, cholesterol => pregnenolone => progesterone (module M00107, complete in this genome)
1) Cholesterol => 20alpha-Hydroxycholesterol. Cholesterol + Oxygen + 2 H+ + 2 Reduced adrenal ferredoxin <=> 20alpha-Hydroxycholesterol + H2O + 2 Oxidized adrenal ferredoxin (R01454, EC 1.14.15.6). Catalysed by cholesterol monooxygenase (side-chain-cleaving): cyp11a1.2 (101063139).
2) 20alpha-Hydroxycholesterol => 20alpha,22beta-Dihydroxycholesterol. 20alpha-Hydroxycholesterol + Oxygen + 2 Reduced adrenal ferredoxin + 2 H+ <=> 20alpha,22beta-Dihydroxycholesterol + H2O + 2 Oxidized adrenal ferredoxin (R04854, EC 1.14.15.6). Catalysed by cholesterol monooxygenase (side-chain-cleaving): cyp11a1.2.
3) From the substrate of step 1: Cholesterol => 22(R)-Hydroxycholesterol. Cholesterol + Oxygen + 2 Reduced adrenal ferredoxin + 2 H+ <=> 22(R)-Hydroxycholesterol + H2O + 2 Oxidized adrenal ferredoxin (R02723, EC 1.14.15.6). Catalysed by cholesterol monooxygenase (side-chain-cleaving): cyp11a1.2.
4) 22(R)-Hydroxycholesterol => 20alpha,22beta-Dihydroxycholesterol. 22(R)-Hydroxycholesterol + Oxygen + 2 Reduced adrenal ferredoxin + 2 H+ <=> 20alpha,22beta-Dihydroxycholesterol + H2O + 2 Oxidized adrenal ferredoxin (R04855, EC 1.14.15.6). Catalysed by cholesterol monooxygenase (side-chain-cleaving): cyp11a1.2.
5) 20alpha,22beta-Dihydroxycholesterol => Pregnenolone. 20alpha,22beta-Dihydroxycholesterol + Oxygen + 2 Reduced adrenal ferredoxin + 2 H+ <=> 4-Methylpentanal + Pregnenolone + 2 H2O + 2 Oxidized adrenal ferredoxin (R03933, EC 1.14.15.6). Catalysed by cholesterol monooxygenase (side-chain-cleaving): cyp11a1.2.
6) Pregnenolone <=> Progesterone. Pregnenolone + NAD+ <=> Progesterone + NADH + H+ (R02216, EC 1.1.1.145, 5.3.3.1). Catalysed by 3beta-hydroxy-Delta5-steroid dehydrogenase / steroid Delta-isomerase: hsd3b1 (101069884).

## C19/C18-Steroid hormone biosynthesis, pregnenolone => androstenedione => estrone (module M00110, complete in this genome)
1) Pregnenolone => 17alpha-Hydroxypregnenolone. Pregnenolone + [Reduced NADPH---hemoprotein reductase] + Oxygen <=> 17alpha-Hydroxypregnenolone + [Oxidized NADPH---hemoprotein reductase] + H2O (R03783, EC 1.14.14.19). Catalysed by steroid 17alpha-monooxygenase / 17alpha-hydroxyprogesterone deacetylase: cyp17a1 (100125798), cyp17a2 (100125766), cyp17a1 (115249663).
2) 17alpha-Hydroxypregnenolone => Dehydroepiandrosterone. 17alpha-Hydroxypregnenolone + [Reduced NADPH---hemoprotein reductase] + Oxygen <=> Dehydroepiandrosterone + Acetate + [Oxidized NADPH---hemoprotein reductase] + H2O (R08517, EC 1.14.14.32). Catalysed by steroid 17alpha-monooxygenase / 17alpha-hydroxyprogesterone deacetylase: cyp17a1, cyp17a2.
3) Dehydroepiandrosterone => Androstenedione. Dehydroepiandrosterone + NAD+ <=> Androstenedione + NADH + H+ (R01837, EC 1.1.1.145, 5.3.3.1). Catalysed by 3beta-hydroxy-Delta5-steroid dehydrogenase / steroid Delta-isomerase: hsd3b1.
4) Androstenedione => 19-Hydroxyandrost-4-ene-3,17-dione. Androstenedione + [Reduced NADPH---hemoprotein reductase] + Oxygen <=> 19-Hydroxyandrost-4-ene-3,17-dione + [Oxidized NADPH---hemoprotein reductase] + H2O (R01840, EC 1.14.14.14). Catalysed by aromatase: cyp19a1a (101076508), pfcyp19b-tstr (100379639).
5) 19-Hydroxyandrost-4-ene-3,17-dione => 19-Oxoandrost-4-ene-3,17-dione. 19-Hydroxyandrost-4-ene-3,17-dione + [Reduced NADPH---hemoprotein reductase] + Oxygen <=> 19-Oxoandrost-4-ene-3,17-dione + [Oxidized NADPH---hemoprotein reductase] + 2 H2O (R04759, EC 1.14.14.14). Catalysed by aromatase: cyp19a1a, pfcyp19b-tstr.
6) 19-Oxoandrost-4-ene-3,17-dione => Estrone. 19-Oxoandrost-4-ene-3,17-dione + Oxygen + [Reduced NADPH---hemoprotein reductase] <=> Estrone + Formate + [Oxidized NADPH---hemoprotein reductase] + H2O (R02351, EC 1.14.14.14). Catalysed by aromatase: cyp19a1a, pfcyp19b-tstr.

## C19-Steroid hormone biosynthesis, pregnenolone => testosterone => dihydrotestosterone (module M00976, complete in this genome)
1) Pregnenolone => 17alpha-Hydroxypregnenolone. Reaction R03783 (cyp17a1, cyp17a2), as in step 1 of module M00110.
2) 17alpha-Hydroxypregnenolone => Dehydroepiandrosterone. Reaction R08517 (cyp17a1, cyp17a2), as in step 2 of module M00110.
3) Dehydroepiandrosterone => Androstenedione. Reaction R01837 (hsd3b1), as in step 3 of module M00110.
4) Androstenedione <=> Testosterone. Testosterone + NAD+ <=> Androstenedione + NADH + H+ (R01836, EC 1.1.1.239). Catalysed by 17beta-estradiol 17-dehydrogenase / 3alpha(17beta)-hydroxysteroid dehydrogenase (NAD+): hsd17b2 (101071919); 17beta-estradiol 17-dehydrogenase / 3alpha(17beta)-hydroxysteroid dehydrogenase (NAD+) / 3-oxoacyl-[acyl-carrier protein] reductase alpha subunit: hsd17b8 (101066298). Alternatively: Testosterone + NADP+ <=> Androstenedione + NADPH + H+ (R01838, EC 1.1.1.64). Catalysed by testosterone 17beta-dehydrogenase (NADP+): hsd17b3 (101070933).
5) Testosterone => Dihydrotestosterone. Dihydrotestosterone + NADP+ <=> Testosterone + NADPH + H+ (R02497, EC 1.3.1.22). Catalysed by 3-oxo-5-alpha-steroid 4-dehydrogenase 1: srd5a1 (101063216); 3-oxo-5-alpha-steroid 4-dehydrogenase 2: srd5a2a (101066856); 3-oxo-5-alpha-steroid 4-dehydrogenase 3 / polyprenol reductase: srd5a3 (105417901).

## C21-Steroid hormone biosynthesis, progesterone => cortisol/cortisone (module M00109, complete in this genome)
1) Progesterone => 17alpha-Hydroxyprogesterone. Progesterone + [Reduced NADPH---hemoprotein reductase] + Oxygen <=> 17alpha-Hydroxyprogesterone + [Oxidized NADPH---hemoprotein reductase] + H2O (R02211, EC 1.14.14.19). Catalysed by steroid 17alpha-monooxygenase / 17alpha-hydroxyprogesterone deacetylase: cyp17a1, cyp17a2.
2) 17alpha-Hydroxyprogesterone => 11-Deoxycortisol. 17alpha-Hydroxyprogesterone + [Reduced NADPH---hemoprotein reductase] + Oxygen <=> 11-Deoxycortisol + [Oxidized NADPH---hemoprotein reductase] + H2O (R03326, EC 1.14.14.16). Catalysed by steroid 21-monooxygenase: cyp21a2 (101065814).
3) 11-Deoxycortisol => Cortisol. 11-Deoxycortisol + 2 Reduced ferredoxin + Oxygen + 2 H+ <=> Cortisol + 2 Oxidized ferredoxin + H2O (R02843, EC 1.14.15.4). Catalysed by steroid 11beta-monooxygenase: cyp11c1 (101075863).
4) Cortisol => Cortisone. Cortisol + NAD+ <=> Cortisone + NADH + H+ (R02834, EC 1.1.1.-). Catalysed by corticosteroid 11-beta-dehydrogenase isozyme 2: hsd11b2 (101064958). Alternatively: Cortisol + NADP+ <=> Cortisone + NADPH + H+ (R02836, EC 1.1.1.146). Catalysed by corticosteroid 11-beta-dehydrogenase isozyme 1: hsd11b1la (101065468).

## C19-Steroid hormone biosynthesis (androgen backdoor pathway), pregnenolone => androsterone => dihydrotestosterone (module M00977, partly present)
1) Pregnenolone => 17alpha-Hydroxypregnenolone. Reaction R03783 (cyp17a1, cyp17a2), as in step 1 of module M00110.
2) 17alpha-Hydroxypregnenolone <=> 17alpha-Hydroxyprogesterone. 17alpha-Hydroxypregnenolone + NAD+ <=> 17alpha-Hydroxyprogesterone + NADH + H+ (R03327, EC 1.1.1.145, 5.3.3.1). Catalysed by 3beta-hydroxy-Delta5-steroid dehydrogenase / steroid Delta-isomerase: hsd3b1.
3) 17alpha-Hydroxyprogesterone => 5alpha-Pregnan-17alpha-ol-3,20-dione. 5alpha-Pregnan-17alpha-ol-3,20-dione + NADP+ <=> 17alpha-Hydroxyprogesterone + NADPH + H+ (R13215, EC 1.3.1.22). Catalysed by 3-oxo-5-alpha-steroid 4-dehydrogenase 1: srd5a1.
4) 5alpha-Pregnan-17alpha-ol-3,20-dione => 5alpha-Pregnane-3alpha,17alpha-diol-20-one. Reaction R13216 or R13217. No gene is listed for this step.
5) 5alpha-Pregnane-3alpha,17alpha-diol-20-one => Androsterone. 5alpha-Pregnane-3alpha,17alpha-diol-20-one + [Reduced NADPH---hemoprotein reductase] + Oxygen <=> Androsterone + Acetate + [Oxidized NADPH---hemoprotein reductase] + H2O (R13218, EC 1.14.14.32). Catalysed by steroid 17alpha-monooxygenase / 17alpha-hydroxyprogesterone deacetylase: cyp17a1, cyp17a2.
6) Androsterone => Androstan-3alpha,17beta-diol. Androsterone + NADPH + H+ <=> Androstan-3alpha,17beta-diol + NADP+ (R13219, EC 1.1.1.64). Catalysed by testosterone 17beta-dehydrogenase (NADP+): hsd17b3.
7) Androstan-3alpha,17beta-diol => Dihydrotestosterone. Reaction R04330 or R08963. No gene is listed for this step.

## C21-Steroid hormone biosynthesis, progesterone => corticosterone/aldosterone (module M00108, partly present)
1) Progesterone => 11-Deoxycorticosterone. Progesterone + [Reduced NADPH---hemoprotein reductase] + Oxygen <=> 11-Deoxycorticosterone + [Oxidized NADPH---hemoprotein reductase] + H2O (R02213, EC 1.14.14.16). Catalysed by steroid 21-monooxygenase: cyp21a2.
2) 11-Deoxycorticosterone => Corticosterone. 11-Deoxycorticosterone + 2 Reduced ferredoxin + Oxygen + 2 H+ <=> Corticosterone + 2 Oxidized ferredoxin + H2O (R03851, EC 1.14.15.4). Catalysed by steroid 11beta-monooxygenase: cyp11c1.
3) Corticosterone => 18-Hydroxycorticosterone. Reaction R03262. No gene is listed for this step.
4) 18-Hydroxycorticosterone => Aldosterone. Reaction R03263. No gene is listed for this step.

## Further reactions
Pregnenolone => 21-Hydroxypregnenolone. Pregnenolone + [Reduced NADPH---hemoprotein reductase] + Oxygen <=> 21-Hydroxypregnenolone + [Oxidized NADPH---hemoprotein reductase] + H2O (R03784, EC 1.14.14.16). Catalysed by steroid 21-monooxygenase: cyp21a2.
21-Hydroxypregnenolone => 11-Deoxycorticosterone. 21-Hydroxypregnenolone + NAD+ <=> 11-Deoxycorticosterone + NADH + H+ (R04163, EC 1.1.1.145, 5.3.3.1). Catalysed by 3beta-hydroxy-Delta5-steroid dehydrogenase / steroid Delta-isomerase: hsd3b1.
11-Deoxycorticosterone => 5alpha-Dihydrodeoxycorticosterone. 11-Deoxycorticosterone + NADPH + H+ <=> 5alpha-Dihydrodeoxycorticosterone + NADP+ (R08954, EC 1.3.1.22). Catalysed by 3-oxo-5-alpha-steroid 4-dehydrogenase 1: srd5a1; 3-oxo-5-alpha-steroid 4-dehydrogenase 2: srd5a2a; 3-oxo-5-alpha-steroid 4-dehydrogenase 3 / polyprenol reductase: srd5a3.
Pregnenolone => 3beta-Hydroxypregn-5-en-20-one sulfate. Pregnenolone + Sulfate <=> 3beta-Hydroxypregn-5-en-20-one sulfate + H2O (R08942, EC 3.1.6.2). Catalysed by steryl-sulfatase: sts (101066982), 115248714.
Pregnenolone => 7alpha-Hydroxypregnenolone. Pregnenolone + NADPH + H+ + Oxygen <=> 7alpha-Hydroxypregnenolone + NADP+ + H2O (R08943, EC 1.14.14.29). Catalysed by 25/26-hydroxycholesterol 7alpha-hydroxylase: cyp7b1 (101065551).
Pregnenolone => 3beta-Hydroxypregn-5-en-20-one sulfate. Pregnenolone + 3'-Phosphoadenylyl sulfate <=> 3beta-Hydroxypregn-5-en-20-one sulfate + Adenosine 3',5'-bisphosphate (R08978, EC 2.8.2.2). Catalysed by alcohol sulfotransferase: 101073052, sult2st3 (101063424).
17alpha-Hydroxypregnenolone => 17alpha,21-Dihydroxypregnenolone. 17alpha-Hydroxypregnenolone + [Reduced NADPH---hemoprotein reductase] + Oxygen <=> 17alpha,21-Dihydroxypregnenolone + [Oxidized NADPH---hemoprotein reductase] + H2O (R04675, EC 1.14.14.16). Catalysed by steroid 21-monooxygenase: cyp21a2.
17alpha,21-Dihydroxypregnenolone => 11-Deoxycortisol. 11-Deoxycortisol + H+ + NADH <=> 17alpha,21-Dihydroxypregnenolone + NAD+ (R04849, EC 1.1.1.145, 5.3.3.1). Catalysed by 3beta-hydroxy-Delta5-steroid dehydrogenase / steroid Delta-isomerase: hsd3b1.
17alpha,21-Dihydroxypregnenolone => 11beta,17alpha,21-Trihydroxypregnenolone. 17alpha,21-Dihydroxypregnenolone + 2 Reduced ferredoxin + Oxygen + 2 H+ <=> 11beta,17alpha,21-Trihydroxypregnenolone + 2 Oxidized ferredoxin + H2O (R04850, EC 1.14.15.4). Catalysed by steroid 11beta-monooxygenase: cyp11c1.
11beta,17alpha,21-Trihydroxypregnenolone => Cortisol. Cortisol + H+ + NADH <=> 11beta,17alpha,21-Trihydroxypregnenolone + NAD+ (R02840, EC 1.1.1.145, 5.3.3.1). Catalysed by 3beta-hydroxy-Delta5-steroid dehydrogenase / steroid Delta-isomerase: hsd3b1.
Cortisol => Dihydrocortisol. Dihydrocortisol + NADP+ <=> Cortisol + NADPH + H+ (R02841, EC 1.3.1.3). Catalysed by 3-oxo-5-beta-steroid 4-dehydrogenase: akr1d1 (101070818).
11beta-Hydroxyandrost-4-ene-3,17-dione => Adrenosterone. 11beta-Hydroxyandrost-4-ene-3,17-dione + NADP+ <=> Adrenosterone + NADPH + H+ (R04758, EC 1.1.1.146). Catalysed by corticosteroid 11-beta-dehydrogenase isozyme 1: hsd11b1la.
11beta-Hydroxyandrost-4-ene-3,17-dione => 11beta,17beta-Dihydroxy-4-androsten-3-one. 11beta,17beta-Dihydroxy-4-androsten-3-one + NAD+ <=> 11beta-Hydroxyandrost-4-ene-3,17-dione + NADH + H+ (R08945, EC 1.1.1.62). Catalysed by 17beta-estradiol 17-dehydrogenase: hsd17b1 (101070121); 17beta-estradiol 17-dehydrogenase / very-long-chain 3-oxoacyl-CoA reductase: hsd17b12a (101067779), hsd17b12b (101069843), hsd20b2 (101072347); 17beta-estradiol 17-dehydrogenase / 3alpha(17beta)-hydroxysteroid dehydrogenase (NAD+): hsd17b2; 17beta-estradiol 17-dehydrogenase / 3alpha(17beta)-hydroxysteroid dehydrogenase (NAD+) / 3-oxoacyl-[acyl-carrier protein] reductase alpha subunit: hsd17b8; 17beta-estradiol 17-dehydrogenase / 3beta-hydroxysteroid 3-dehydrogenase: hsd17b7 (101072277), hsd17b7 (101079626).
11beta-Hydroxyandrost-4-ene-3,17-dione => 11beta,17beta-Dihydroxy-4-androsten-3-one. 11beta,17beta-Dihydroxy-4-androsten-3-one + NADP+ <=> 11beta-Hydroxyandrost-4-ene-3,17-dione + NADPH + H+ (R08980, EC 1.1.1.62). Catalysed by 17beta-estradiol 17-dehydrogenase: hsd17b1; 17beta-estradiol 17-dehydrogenase / very-long-chain 3-oxoacyl-CoA reductase: hsd17b12a, hsd17b12b, hsd20b2; 17beta-estradiol 17-dehydrogenase / 3alpha(17beta)-hydroxysteroid dehydrogenase (NAD+): hsd17b2; 17beta-estradiol 17-dehydrogenase / 3alpha(17beta)-hydroxysteroid dehydrogenase (NAD+) / 3-oxoacyl-[acyl-carrier protein] reductase alpha subunit: hsd17b8; 17beta-estradiol 17-dehydrogenase / 3beta-hydroxysteroid 3-dehydrogenase: hsd17b7.
17alpha-Hydroxyprogesterone => 21-Deoxycortisol. 17alpha-Hydroxyprogesterone + 2 Reduced ferredoxin + Oxygen + 2 H+ <=> 21-Deoxycortisol + 2 Oxidized ferredoxin + H2O (R03329, EC 1.14.15.4). Catalysed by steroid 11beta-monooxygenase: cyp11c1.
21-Deoxycortisol => Cortisol. 21-Deoxycortisol + [Reduced NADPH---hemoprotein reductase] + Oxygen <=> Cortisol + [Oxidized NADPH---hemoprotein reductase] + H2O (R02838, EC 1.14.14.16). Catalysed by steroid 21-monooxygenase: cyp21a2.
21-Deoxycortisol => 11beta-Hydroxyandrost-4-ene-3,17-dione. 21-Deoxycortisol + [Reduced NADPH---hemoprotein reductase] + Oxygen <=> 11beta-Hydroxyandrost-4-ene-3,17-dione + Acetate + [Oxidized NADPH---hemoprotein reductase] + H2O (R13460, EC 1.14.14.32). Catalysed by steroid 17alpha-monooxygenase / 17alpha-hydroxyprogesterone deacetylase: cyp17a1, cyp17a2.
17alpha-Hydroxyprogesterone => Androstenedione. 17alpha-Hydroxyprogesterone + [Reduced NADPH---hemoprotein reductase] + Oxygen <=> Androstenedione + Acetate + [Oxidized NADPH---hemoprotein reductase] + H2O (R08518, EC 1.14.14.32). Catalysed by steroid 17alpha-monooxygenase / 17alpha-hydroxyprogesterone deacetylase: cyp17a1, cyp17a2.
Androstenedione => 5beta-Androstane-3,17-dione. 5beta-Androstane-3,17-dione + NADP+ <=> H+ + NADPH + Androstenedione (R01835, EC 1.3.1.3). Catalysed by 3-oxo-5-beta-steroid 4-dehydrogenase: akr1d1.
Etiocholanolone => Etiocholan-3alpha-ol-17-one 3-glucuronide. Etiocholanolone + UDP-glucuronate <=> Etiocholan-3alpha-ol-17-one 3-glucuronide + UDP (R04352, EC 2.4.1.17). Catalysed by glucuronosyltransferase: 101076537, ugt5d1 (101076061), ugt5g1 (101076616), ugt1a1 (101079875), 101078758, 101079977, 101068092, 101063771, 101078725, 115250820, 115252147, 105418373, 115252165, 115252173, 101078215, 101071697.
Androstenedione => 11beta-Hydroxyandrost-4-ene-3,17-dione. 2 Reduced adrenal ferredoxin + Androstenedione + Oxygen + 2 H+ <=> 11beta-Hydroxyandrost-4-ene-3,17-dione + 2 Oxidized adrenal ferredoxin + H2O (R02725, EC 1.14.15.4). Catalysed by steroid 11beta-monooxygenase: cyp11c1.
Androstenedione => 5alpha-Androstane-3,17-dione. 5alpha-Androstane-3,17-dione + NADP+ <=> Androstenedione + NADPH + H+ (R10242, EC 1.3.1.22). Catalysed by 3-oxo-5-alpha-steroid 4-dehydrogenase 1: srd5a1; 3-oxo-5-alpha-steroid 4-dehydrogenase 2: srd5a2a; 3-oxo-5-alpha-steroid 4-dehydrogenase 3 / polyprenol reductase: srd5a3.
Androsterone => Androsterone glucuronide. Androsterone + UDP-glucuronate <=> Androsterone glucuronide + UDP (R02478, EC 2.4.1.17). Catalysed by glucuronosyltransferase: 101076537, ugt5d1, ugt5g1, ugt1a1, 101078758, 101079977, 101068092, 101063771, 101078725, 115250820, 115252147, 105418373, 115252165, 115252173, 101078215, 101071697.
5alpha-Androstane-3,17-dione => Dihydrotestosterone. 5alpha-Androstane-3,17-dione + NADPH + H+ <=> Dihydrotestosterone + NADP+ (R13220, EC 1.1.1.64). Catalysed by testosterone 17beta-dehydrogenase (NADP+): hsd17b3.
Cholesterol => Cholesterol sulfate. Cholesterol + Sulfate <=> Cholesterol sulfate + H2O (R08941, EC 3.1.6.2). Catalysed by steryl-sulfatase: sts, 115248714.
Cholesterol => Cholesterol sulfate. Cholesterol + 3'-Phosphoadenylyl sulfate <=> Cholesterol sulfate + Adenosine 3',5'-bisphosphate (R08977, EC 2.8.2.2). Catalysed by alcohol sulfotransferase: 101073052, sult2st3.
20alpha-Hydroxycholesterol => 17alpha,20alpha-Dihydroxycholesterol. 20alpha-Hydroxycholesterol + [Reduced NADPH---hemoprotein reductase] + Oxygen <=> 17alpha,20alpha-Dihydroxycholesterol + [Oxidized NADPH---hemoprotein reductase] + H2O (R04853, EC 1.14.14.19). Catalysed by steroid 17alpha-monooxygenase / 17alpha-hydroxyprogesterone deacetylase: cyp17a1, cyp17a2.
17alpha,20alpha-Dihydroxycholesterol => 4-Methylpentanal + 17alpha-Hydroxypregnenolone. 17alpha,20alpha-Dihydroxycholesterol + 2 Oxygen + 4 H+ + 4 Reduced adrenal ferredoxin <=> 17alpha-Hydroxypregnenolone + 4-Methylpentanal + 3 H2O + 4 Oxidized adrenal ferredoxin (R04676, EC 1.14.15.6). Catalysed by cholesterol monooxygenase (side-chain-cleaving): cyp11a1.2.
Progesterone => 5alpha-Pregnane-3,20-dione. 5alpha-Pregnane-3,20-dione + NADP+ <=> Progesterone + NADPH + H+ (R02208, EC 1.3.1.22). Catalysed by 3-oxo-5-alpha-steroid 4-dehydrogenase 1: srd5a1; 3-oxo-5-alpha-steroid 4-dehydrogenase 2: srd5a2a; 3-oxo-5-alpha-steroid 4-dehydrogenase 3 / polyprenol reductase: srd5a3.
Allopregnanolone => 5alpha-Pregnane-3alpha,17alpha-diol-20-one. Allopregnanolone + [Reduced NADPH---hemoprotein reductase] + Oxygen <=> 5alpha-Pregnane-3alpha,17alpha-diol-20-one + [Oxidized NADPH---hemoprotein reductase] + H2O (R13213, EC 1.14.14.19). Catalysed by steroid 17alpha-monooxygenase / 17alpha-hydroxyprogesterone deacetylase: cyp17a1, cyp17a2.
5alpha-Pregnane-3,20-dione => 5alpha-Pregnan-17alpha-ol-3,20-dione. 5alpha-Pregnane-3,20-dione + [Reduced NADPH---hemoprotein reductase] + Oxygen <=> 5alpha-Pregnan-17alpha-ol-3,20-dione + [Oxidized NADPH---hemoprotein reductase] + H2O (R13212, EC 1.14.14.19). Catalysed by steroid 17alpha-monooxygenase / 17alpha-hydroxyprogesterone deacetylase: cyp17a1, cyp17a2.
Progesterone <=> 5beta-Pregnane-3,20-dione. 5beta-Pregnane-3,20-dione + Acceptor <=> Progesterone + Reduced acceptor (R02215, EC 1.3.99.6). Catalysed by 3-oxo-5-beta-steroid 4-dehydrogenase: akr1d1.
Progesterone => 11beta-Hydroxyprogesterone. Progesterone + 2 Reduced ferredoxin + Oxygen + 2 H+ <=> 11beta-Hydroxyprogesterone + 2 Oxidized ferredoxin + H2O (R02218, EC 1.14.15.4). Catalysed by steroid 11beta-monooxygenase: cyp11c1.
11beta-Hydroxyprogesterone => Corticosterone. 11beta-Hydroxyprogesterone + [Reduced NADPH---hemoprotein reductase] + Oxygen <=> Corticosterone + [Oxidized NADPH---hemoprotein reductase] + H2O (R03849, EC 1.14.14.16). Catalysed by steroid 21-monooxygenase: cyp21a2.
Corticosterone => 11-Dehydrocorticosterone. Corticosterone + NAD+ <=> 11-Dehydrocorticosterone + NADH + H+ (R03847, EC 1.1.1.-). Catalysed by corticosteroid 11-beta-dehydrogenase isozyme 2: hsd11b2.
Corticosterone => 11-Dehydrocorticosterone. Corticosterone + NADP+ <=> 11-Dehydrocorticosterone + NADPH + H+ (R03848, EC 1.1.1.146). Catalysed by corticosteroid 11-beta-dehydrogenase isozyme 1: hsd11b1la.
11beta-Hydroxyprogesterone => 21-Deoxycortisol. 21-Deoxycortisol + [Oxidized NADPH---hemoprotein reductase] + H2O <=> 11beta-Hydroxyprogesterone + [Reduced NADPH---hemoprotein reductase] + Oxygen (R04852, EC 1.14.14.19). Catalysed by steroid 17alpha-monooxygenase / 17alpha-hydroxyprogesterone deacetylase: cyp17a1, cyp17a2.
Progesterone => 5beta-Pregnane-3,20-dione. Progesterone + NADPH + H+ <=> 5beta-Pregnane-3,20-dione + NADP+ (R02219, EC 1.3.1.3). Catalysed by 3-oxo-5-beta-steroid 4-dehydrogenase: akr1d1.
Dehydroepiandrosterone => Dehydroepiandrosterone sulfate. 3'-Phosphoadenylyl sulfate + Dehydroepiandrosterone <=> Adenosine 3',5'-bisphosphate + Dehydroepiandrosterone sulfate (R03405, EC 2.8.2.2). Catalysed by alcohol sulfotransferase: 101073052, sult2st3.
Dehydroepiandrosterone sulfate => Dehydroepiandrosterone. Dehydroepiandrosterone sulfate + H2O <=> Dehydroepiandrosterone + Sulfate (R03404, EC 3.1.6.2). Catalysed by steryl-sulfatase: sts, 115248714.
Androstenediol => Testosterone. Testosterone + H+ + NADH <=> Androstenediol + NAD+ (R02499, EC 1.1.1.145, 5.3.3.1). Catalysed by 3beta-hydroxy-Delta5-steroid dehydrogenase / steroid Delta-isomerase: hsd3b1.
Testosterone => 5beta-Dihydrotestosterone. 5beta-Dihydrotestosterone + NADP+ <=> Testosterone + NADPH + H+ (R02498, EC 1.3.1.3). Catalysed by 3-oxo-5-beta-steroid 4-dehydrogenase: akr1d1.
Testosterone => 19-Hydroxytestosterone. Testosterone + [Reduced NADPH---hemoprotein reductase] + Oxygen <=> 19-Hydroxytestosterone + [Oxidized NADPH---hemoprotein reductase] + H2O (R02501, EC 1.14.14.14). Catalysed by aromatase: cyp19a1a, pfcyp19b-tstr.
19-Hydroxytestosterone => 19-Oxotestosterone. 19-Hydroxytestosterone + [Reduced NADPH---hemoprotein reductase] + Oxygen <=> 19-Oxotestosterone + [Oxidized NADPH---hemoprotein reductase] + 2 H2O (R04761, EC 1.14.14.14). Catalysed by aromatase: cyp19a1a, pfcyp19b-tstr.
19-Oxotestosterone => Estradiol-17beta. 19-Oxotestosterone + Oxygen + [Reduced NADPH---hemoprotein reductase] <=> Estradiol-17beta + Formate + [Oxidized NADPH---hemoprotein reductase] + H2O (R03087, EC 1.14.14.14). Catalysed by aromatase: cyp19a1a, pfcyp19b-tstr.
Estradiol-17beta <=> Estrone. Estradiol-17beta + NAD+ <=> Estrone + NADH + H+ (R02352, EC 1.1.1.62). Catalysed by 17beta-estradiol 17-dehydrogenase: hsd17b1; 17beta-estradiol 17-dehydrogenase / very-long-chain 3-oxoacyl-CoA reductase: hsd17b12a, hsd17b12b, hsd20b2; 17beta-estradiol 17-dehydrogenase / 3alpha(17beta)-hydroxysteroid dehydrogenase (NAD+): hsd17b2; 17beta-estradiol 17-dehydrogenase / 3alpha(17beta)-hydroxysteroid dehydrogenase (NAD+) / 3-oxoacyl-[acyl-carrier protein] reductase alpha subunit: hsd17b8; 17beta-estradiol 17-dehydrogenase / 3beta-hydroxysteroid 3-dehydrogenase: hsd17b7.
2-Hydroxyestrone => 2-Methoxyestrone. 2-Hydroxyestrone + S-Adenosyl-L-methionine <=> 2-Methoxyestrone + S-Adenosyl-L-homocysteine (R04762, EC 2.1.1.6). Catalysed by catechol O-methyltransferase: 101070454, comtb (101070611), tomt (101065439).
2-Methoxyestrone => 2-Methoxyestrone 3-glucuronide. 2-Methoxyestrone + UDP-glucuronate <=> 2-Methoxyestrone 3-glucuronide + UDP (R04353, EC 2.4.1.17). Catalysed by glucuronosyltransferase: 101076537, ugt5d1, ugt5g1, ugt1a1, 101078758, 101079977, 101068092, 101063771, 101078725, 115250820, 115252147, 105418373, 115252165, 115252173, 101078215, 101071697.
Estrone => 16alpha-Hydroxyestrone. Estrone + H+ + Oxygen + NADPH <=> 16alpha-Hydroxyestrone + NADP+ + H2O (R02356, EC 1.14.14.1). Catalysed by cytochrome P450 family 3 subfamily A: 101069124, 101075886, 115246460, 101076110, 101067951.
Estrone => Estrone glucuronide. Estrone + UDP-glucuronate <=> Estrone glucuronide + UDP (R02358, EC 2.4.1.17). Catalysed by glucuronosyltransferase: 101076537, ugt5d1, ugt5g1, ugt1a1, 101078758, 101079977, 101068092, 101063771, 101078725, 115250820, 115252147, 105418373, 115252165, 115252173, 101078215, 101071697.
Estradiol-17beta <=> Estrone. Estradiol-17beta + NADP+ <=> Estrone + NADPH + H+ (R02353, EC 1.1.1.62). Catalysed by 17beta-estradiol 17-dehydrogenase: hsd17b1; 17beta-estradiol 17-dehydrogenase / very-long-chain 3-oxoacyl-CoA reductase: hsd17b12a, hsd17b12b, hsd20b2; 17beta-estradiol 17-dehydrogenase / 3alpha(17beta)-hydroxysteroid dehydrogenase (NAD+): hsd17b2; 17beta-estradiol 17-dehydrogenase / 3alpha(17beta)-hydroxysteroid dehydrogenase (NAD+) / 3-oxoacyl-[acyl-carrier protein] reductase alpha subunit: hsd17b8; 17beta-estradiol 17-dehydrogenase / 3beta-hydroxysteroid 3-dehydrogenase: hsd17b7.
Estradiol-17beta => 2-Hydroxyestradiol. Estradiol-17beta + H+ + Oxygen + NADH <=> 2-Hydroxyestradiol + NAD+ + H2O (R03088, EC 1.14.14.1). Catalysed by cytochrome P450 family 1 subfamily B1: cyp1b1 (101073188).
2-Hydroxyestradiol => 2-Methoxy-17beta-estradiol. 2-Hydroxyestradiol + S-Adenosyl-L-methionine <=> 2-Methoxy-17beta-estradiol + S-Adenosyl-L-homocysteine (R04764, EC 2.1.1.6). Catalysed by catechol O-methyltransferase: 101070454, comtb, tomt.
2-Methoxy-17beta-estradiol => 2-Methoxy-estradiol-17beta 3-glucuronide. 2-Methoxy-17beta-estradiol + UDP-glucuronate <=> 2-Methoxy-estradiol-17beta 3-glucuronide + UDP (R04354, EC 2.4.1.17). Catalysed by glucuronosyltransferase: 101076537, ugt5d1, ugt5g1, ugt1a1, 101078758, 101079977, 101068092, 101063771, 101078725, 115250820, 115252147, 105418373, 115252165, 115252173, 101078215, 101071697.
Estriol <=> 16alpha-Hydroxyestrone. Estriol + NAD+ <=> 16alpha-Hydroxyestrone + NADH + H+ (R04681, EC 1.1.1.62). Catalysed by 17beta-estradiol 17-dehydrogenase: hsd17b1; 17beta-estradiol 17-dehydrogenase / very-long-chain 3-oxoacyl-CoA reductase: hsd17b12a, hsd17b12b, hsd20b2; 17beta-estradiol 17-dehydrogenase / 3alpha(17beta)-hydroxysteroid dehydrogenase (NAD+): hsd17b2; 17beta-estradiol 17-dehydrogenase / 3alpha(17beta)-hydroxysteroid dehydrogenase (NAD+) / 3-oxoacyl-[acyl-carrier protein] reductase alpha subunit: hsd17b8; 17beta-estradiol 17-dehydrogenase / 3beta-hydroxysteroid 3-dehydrogenase: hsd17b7.
Estriol <=> 16alpha-Hydroxyestrone. Estriol + NADP+ <=> 16alpha-Hydroxyestrone + NADPH + H+ (R04682, EC 1.1.1.62). Catalysed by 17beta-estradiol 17-dehydrogenase: hsd17b1; 17beta-estradiol 17-dehydrogenase / very-long-chain 3-oxoacyl-CoA reductase: hsd17b12a, hsd17b12b, hsd20b2; 17beta-estradiol 17-dehydrogenase / 3alpha(17beta)-hydroxysteroid dehydrogenase (NAD+): hsd17b2; 17beta-estradiol 17-dehydrogenase / 3alpha(17beta)-hydroxysteroid dehydrogenase (NAD+) / 3-oxoacyl-[acyl-carrier protein] reductase alpha subunit: hsd17b8; 17beta-estradiol 17-dehydrogenase / 3beta-hydroxysteroid 3-dehydrogenase: hsd17b7.
Estriol => 16-Glucuronide-estriol. UDP-glucuronate + Estriol <=> UDP + 16-Glucuronide-estriol (R04683, EC 2.4.1.17). Catalysed by glucuronosyltransferase: 101076537, ugt5d1, ugt5g1, ugt1a1, 101078758, 101079977, 101068092, 101063771, 101078725, 115250820, 115252147, 105418373, 115252165, 115252173, 101078215, 101071697.
Estradiol-17beta => 2-Hydroxyestradiol. Estradiol-17beta + H+ + Oxygen + NADPH <=> 2-Hydroxyestradiol + NADP+ + H2O (R03090, EC 1.14.14.1). Catalysed by cytochrome P450 family 1 subfamily B1: cyp1b1.
Estradiol-17beta => Estradiol-17beta 3-glucuronide. Estradiol-17beta + UDP-glucuronate <=> Estradiol-17beta 3-glucuronide + UDP (R03091, EC 2.4.1.17). Catalysed by glucuronosyltransferase: 101076537, ugt5d1, ugt5g1, ugt1a1, 101078758, 101079977, 101068092, 101063771, 101078725, 115250820, 115252147, 105418373, 115252165, 115252173, 101078215, 101071697.
Testosterone => Testosterone glucuronide. Testosterone + UDP-glucuronate <=> Testosterone glucuronide + UDP (R02502, EC 2.4.1.17). Catalysed by glucuronosyltransferase: 101076537, ugt5d1, ugt5g1, ugt1a1, 101078758, 101079977, 101068092, 101063771, 101078725, 115250820, 115252147, 105418373, 115252165, 115252173, 101078215, 101071697.
Dehydroepiandrosterone <=> 16alpha-Hydroxydehydroepiandrosterone. Dehydroepiandrosterone + H+ + Oxygen + NADPH <=> 16alpha-Hydroxydehydroepiandrosterone + NADP+ + H2O (R03408, EC 1.14.14.1). Catalysed by cytochrome P450 family 3 subfamily A: 101069124, 101075886, 115246460, 101076110, 101067951.
16alpha-Hydroxydehydroepiandrosterone => 16alpha-Hydroxyandrost-4-ene-3,17-dione. 16alpha-Hydroxyandrost-4-ene-3,17-dione + H+ + NADH <=> 16alpha-Hydroxydehydroepiandrosterone + NAD+ (R04678, EC 1.1.1.145, 5.3.3.1). Catalysed by 3beta-hydroxy-Delta5-steroid dehydrogenase / steroid Delta-isomerase: hsd3b1.
Dehydroepiandrosterone => 7alpha-Hydroxydehydroepiandrosterone. Dehydroepiandrosterone + Oxygen + [Reduced NADPH---hemoprotein reductase] <=> 7alpha-Hydroxydehydroepiandrosterone + [Oxidized NADPH---hemoprotein reductase] + H2O (R08961, EC 1.14.14.23). Catalysed by cholesterol 7alpha-monooxygenase: cyp7a1 (101069556).
Aldosterone => 11beta,21-Dihydroxy-3,20-oxo-5beta-pregnan-18-al. 11beta,21-Dihydroxy-3,20-oxo-5beta-pregnan-18-al + NADP+ <=> Aldosterone + NADPH + H+ (R03713, EC 1.3.1.3). Catalysed by 3-oxo-5-beta-steroid 4-dehydrogenase: akr1d1.
Cortisone => 17alpha,21-Dihydroxy-5beta-pregnane-3,11,20-trione. 17alpha,21-Dihydroxy-5beta-pregnane-3,11,20-trione + NADP+ <=> Cortisone + NADPH + H+ (R02893, EC 1.3.1.3). Catalysed by 3-oxo-5-beta-steroid 4-dehydrogenase: akr1d1.
Tetrahydrocorticosterone => 3alpha,21-Dihydroxy-5beta-pregnane-11,20-dione. Tetrahydrocorticosterone + NADP+ <=> 3alpha,21-Dihydroxy-5beta-pregnane-11,20-dione + NADPH + H+ (R04840, EC 1.1.1.146). Catalysed by corticosteroid 11-beta-dehydrogenase isozyme 1: hsd11b1la.

## Other genes on the map
dhrs11 (101079674): dehydrogenase/reductase SDR family member 11 [K22970; EC 1.1.1.62, 1.1.1.270]
101075534: LOW QUALITY PROTEIN: dehydrogenase/reductase SDR family member 11-like [K22970; EC 1.1.1.62, 1.1.1.270]
115248690: LOW QUALITY PROTEIN: dehydrogenase/reductase SDR family member 11-like [K22970; EC 1.1.1.62, 1.1.1.270]

## Compounds on the reference map, across all species
Cholesterol; Androstenedione; Progesterone; Estrone; Androsterone; Testosterone; 5alpha-Androstane-3,17-dione; Cortisol; Cortisone; Estradiol-17beta; 18-Hydroxycorticosterone; 17alpha-Hydroxyprogesterone; Dehydroepiandrosterone; Aldosterone; Pregnenolone; Corticosterone; 4-Methylpentanal; Estradiol-17alpha; Estrone 3-sulfate; 11-Deoxycorticosterone; 5alpha-Pregnane-3,20-dione; 11alpha-Hydroxyprogesterone; 5beta-Androstane-3,17-dione; Androstan-3alpha,17beta-diol; Dihydrotestosterone; 6beta-Hydroxy-17beta-estradiol; 20alpha-Hydroxy-4-pregnen-3-one; Androstenediol; Etiocholanolone; 17alpha,20alpha-Dihydroxypregn-4-en-3-one; Dehydroepiandrosterone sulfate; Testololactone; 17alpha-Hydroxypregnenolone; 16alpha-Hydroxydehydroepiandrosterone; 16alpha-Hydroxyandrost-4-ene-3,17-dione; Estriol; 11beta-Hydroxyandrost-4-ene-3,17-dione; Adrenosterone; 19-Hydroxyandrost-4-ene-3,17-dione; 7alpha-Hydroxytestosterone; 5beta-Dihydrotestosterone; 19-Hydroxytestosterone; 19-Oxotestosterone; 7alpha-Hydroxyandrost-4-ene-3,17-dione; 19-Oxoandrost-4-ene-3,17-dione; 2-Hydroxyestrone; 2-Methoxyestrone; 16alpha-Hydroxyestrone; 2-Hydroxyestradiol; 2-Methoxy-17beta-estradiol; 17alpha,21-Dihydroxy-5beta-pregnane-3,11,20-trione; Tetrahydrocortisone; Dihydrocortisol; Urocortisol; 11beta,21-Dihydroxy-3,20-oxo-5beta-pregnan-18-al; 3alpha,11beta,21-Trihydroxy-20-oxo-5beta-pregnan-18-al; 11beta,21-Dihydroxy-5beta-pregnane-3,20-dione; Tetrahydrocorticosterone; 21-Hydroxy-5beta-pregnane-3,11,20-trione; 3alpha,21-Dihydroxy-5beta-pregnane-11,20-dione; 5beta-Pregnane-3,20-dione; Pregnanolone; Cortolone; Cortol; 3alpha,20alpha,21-Trihydroxy-5beta-pregnan-11-one; Pregnanediol; 21-Hydroxypregnenolone; 17alpha,21-Dihydroxypregnenolone; 11-Deoxycortisol; 11beta,17alpha,21-Trihydroxypregnenolone; 11-Dehydrocorticosterone; 21-Deoxycortisol; 11beta-Hydroxyprogesterone; 17alpha,20alpha-Dihydroxycholesterol; 20alpha-Hydroxycholesterol; 20alpha,22beta-Dihydroxycholesterol; 22(R)-Hydroxycholesterol; Estradiol-17beta 3-glucuronide; 16-Glucuronide-estriol; Estradiol-17beta 3-sulfate; 2-Methoxyestrone 3-sulfate; 2-Methoxyestradiol-17beta 3-sulfate; 2-Methoxy-estradiol-17beta 3-glucuronide; 2-Methoxyestrone 3-glucuronide; Estrone glucuronide; Testosterone glucuronide; Androsterone glucuronide; Etiocholan-3alpha-ol-17-one 3-glucuronide; Allopregnanolone; Allotetrahydrodeoxycorticosterone; 7alpha-Hydroxypregnenolone; Aldosterone hemiacetal; 5alpha-Dihydrodeoxycorticosterone; 5alpha-Pregnan-20alpha-ol-3-one; 5alpha-Pregnane-3alpha,20alpha-diol; Cholesterol sulfate; 3beta-Hydroxypregn-5-en-20-one sulfate; 7alpha-Hydroxydehydroepiandrosterone; 11beta,17beta-Dihydroxy-4-androsten-3-one; 5alpha-Pregnan-17alpha-ol-3,20-dione; 5alpha-Pregnane-3alpha,17alpha-diol-20-one

## Modules complete in this genome
Steroid hormone biosynthesis, cholesterol => pregnenolone => progesterone (M00107)
C21-Steroid hormone biosynthesis, progesterone => cortisol/cortisone (M00109)
C19/C18-Steroid hormone biosynthesis, pregnenolone => androstenedione => estrone (M00110)
C19-Steroid hormone biosynthesis, pregnenolone => testosterone => dihydrotestosterone (M00976)

## Related pathways
Steroid biosynthesis
